A KEGG organism pathway
Organism: Actinomyces urogenitalis (Prokaryotes > Bacteria > Actinomycetota > Actinomyces)
Genes are placed on KEGG's reference pathway by orthology. The organism may not use every step.
Only part of this genome's gene assignments is listed here.

Reaction sequence 1
1. alpha-D-Glucose => alpha-D-Glucose 6-phosphate. ATP + alpha-D-Glucose <=> ADP + alpha-D-Glucose 6-phosphate (R01786, EC 2.7.1.2). Catalysed by glucokinase: R3I39_01850, R3I39_06540. Alternatively: Polyphosphate + alpha-D-Glucose <=> Polyphosphate + alpha-D-Glucose 6-phosphate (R02189, EC 2.7.1.63). Catalysed by polyphosphate glucokinase: R3I39_00155, R3I39_07230.
2. alpha-D-Glucose 6-phosphate <=> D-Fructose 6-phosphate (R13199, EC 5.3.1.9). Catalysed by glucose-6-phosphate isomerase: pgi (R3I39_08240).
3. D-Fructose 6-phosphate => D-Fructose 1,6-bisphosphate. ATP + D-Fructose 6-phosphate <=> ADP + D-Fructose 1,6-bisphosphate (R00756, EC 2.7.1.11). Catalysed by 6-phosphofructokinase 1: R3I39_05445; ATP-dependent phosphofructokinase / diphosphate-dependent phosphofructokinase: R3I39_08415.
4. D-Fructose 1,6-bisphosphate <=> Glycerone phosphate + D-Glyceraldehyde 3-phosphate (R01068, EC 4.1.2.13). Catalysed by fructose-bisphosphate aldolase, class II: fbaA (R3I39_01555).
5. Glycerone phosphate <=> D-Glyceraldehyde 3-phosphate. D-Glyceraldehyde 3-phosphate <=> Glycerone phosphate (R01015, EC 5.3.1.1). Catalysed by triosephosphate isomerase (TIM): R3I39_00715, tpiA (R3I39_08195).
6. D-Glyceraldehyde 3-phosphate <=> 3-Phospho-D-glyceroyl phosphate. D-Glyceraldehyde 3-phosphate + Orthophosphate + NAD+ <=> 3-Phospho-D-glyceroyl phosphate + NADH + H+ (R01061, EC 1.2.1.12). Catalysed by glyceraldehyde 3-phosphate dehydrogenase (phosphorylating): gap (R3I39_08185).
7. 3-Phospho-D-glyceroyl phosphate <=> 3-Phospho-D-glycerate. ATP + 3-Phospho-D-glycerate <=> ADP + 3-Phospho-D-glyceroyl phosphate (R01512, EC 2.7.2.3). Catalysed by phosphoglycerate kinase: R3I39_08190.
8. 3-Phospho-D-glycerate <=> 2-Phospho-D-glycerate. 2-Phospho-D-glycerate <=> 3-Phospho-D-glycerate (R01518, EC 5.4.2.11). Catalysed by 2,3-bisphosphoglycerate-dependent phosphoglycerate mutase: R3I39_01905.
9. 2-Phospho-D-glycerate <=> Phosphoenolpyruvate. 2-Phospho-D-glycerate <=> Phosphoenolpyruvate + H2O (R00658, EC 4.2.1.11). Catalysed by enolase 1/2/3: eno (R3I39_03825).
10. Phosphoenolpyruvate => Pyruvate. ATP + Pyruvate <=> ADP + Phosphoenolpyruvate (R00200, EC 2.7.1.40). Catalysed by pyruvate kinase: pyk (R3I39_08040).

Reaction sequence 2
1. Pyruvate + Thiamin diphosphate => 2-(alpha-Hydroxyethyl)thiamine diphosphate. Pyruvate + Thiamin diphosphate <=> 2-(alpha-Hydroxyethyl)thiamine diphosphate + CO2 (R00014, EC 1.2.4.1). Catalysed by pyruvate dehydrogenase E1 component: aceE (R3I39_09080).
2. 2-(alpha-Hydroxyethyl)thiamine diphosphate + Enzyme N6-(lipoyl)lysine <=> [Dihydrolipoyllysine-residue acetyltransferase] S-acetyldihydrolipoyllysine + Thiamin diphosphate (R03270, EC 1.2.4.1). Catalysed by pyruvate dehydrogenase E1 component: aceE.
3. [Dihydrolipoyllysine-residue acetyltransferase] S-acetyldihydrolipoyllysine <=> Acetyl-CoA + Enzyme N6-(dihydrolipoyl)lysine. Acetyl-CoA + Enzyme N6-(dihydrolipoyl)lysine <=> CoA + [Dihydrolipoyllysine-residue acetyltransferase] S-acetyldihydrolipoyllysine (R02569, EC 2.3.1.12). Catalysed by pyruvate dehydrogenase E2 component (dihydrolipoyllysine-residue acetyltransferase): sucB (R3I39_08950).
  Alternative to steps 1-3: Pyruvate => Acetyl-CoA. Pyruvate + CoA + NAD+ <=> Acetyl-CoA + CO2 + NADH + H+ (R00209, EC 1.2.1.104). Catalysed by pyruvate dehydrogenase E1 component: aceE; dihydrolipoyl dehydrogenase: lpdA (R3I39_08945); pyruvate dehydrogenase E2 component (dihydrolipoyllysine-residue acetyltransferase): sucB.
4. Enzyme N6-(dihydrolipoyl)lysine <=> Enzyme N6-(lipoyl)lysine. Enzyme N6-(dihydrolipoyl)lysine + NAD+ <=> Enzyme N6-(lipoyl)lysine + NADH + H+ (R07618, EC 1.8.1.4). Catalysed by dihydrolipoyl dehydrogenase: lpdA.

Reaction sequence 3 (genes listed for only part of it)
1. Oxaloacetate => Phosphoenolpyruvate. GTP + Oxaloacetate <=> GDP + Phosphoenolpyruvate + CO2 (R00431, EC 4.1.1.32). Catalysed by phosphoenolpyruvate carboxykinase (GTP): R3I39_01485. Alternatively: ITP + Oxaloacetate <=> IDP + Phosphoenolpyruvate + CO2 (R00726, EC 4.1.1.32). Catalysed by phosphoenolpyruvate carboxykinase (GTP): R3I39_01485.
2. Phosphoenolpyruvate <=> 2-Phospho-D-glycerate. Reaction R00658 (eno), as in step 9 of reaction sequence 1.
3. 2-Phospho-D-glycerate <=> 3-Phospho-D-glycerate. Reaction R01518 (R3I39_01905), as in step 8 of reaction sequence 1.
4. 3-Phospho-D-glycerate <=> 3-Phospho-D-glyceroyl phosphate. Reaction R01512 (R3I39_08190), as in step 7 of reaction sequence 1.
5. 3-Phospho-D-glyceroyl phosphate <=> D-Glyceraldehyde 3-phosphate. Reaction R01061 (gap), as in step 6 of reaction sequence 1.
6. D-Glyceraldehyde 3-phosphate <=> Glycerone phosphate. Reaction R01015 (R3I39_00715, tpiA), as in step 5 of reaction sequence 1.
7. Glycerone phosphate + D-Glyceraldehyde 3-phosphate <=> D-Fructose 1,6-bisphosphate. Reaction R01068 (fbaA), as in step 4 of reaction sequence 1.
8. D-Fructose 1,6-bisphosphate => D-Fructose 6-phosphate. Reaction R00762.

Further reactions
  alpha-D-Glucose <=> beta-D-Glucose (R01602, EC 5.1.3.3). Catalysed by aldose 1-epimerase: R3I39_00520.
  beta-D-Glucose => beta-D-Glucose 6-phosphate. ATP + beta-D-Glucose <=> ADP + beta-D-Glucose 6-phosphate (R01600, EC 2.7.1.2). Catalysed by glucokinase: R3I39_01850, R3I39_06540.
  beta-D-Glucose => beta-D-Glucose 6-phosphate. Polyphosphate + beta-D-Glucose <=> Polyphosphate + beta-D-Glucose 6-phosphate (R02187, EC 2.7.1.63). Catalysed by polyphosphate glucokinase: R3I39_00155, R3I39_07230.
  alpha-D-Glucose 6-phosphate <=> beta-D-Glucose 6-phosphate (R02739, EC 5.1.3.15, 5.3.1.9). Catalysed by glucose-6-phosphate 1-epimerase: R3I39_07920; glucose-6-phosphate isomerase: pgi.
  alpha-D-Glucose 6-phosphate <=> beta-D-Fructose 6-phosphate (R02740, EC 5.3.1.9). Catalysed by glucose-6-phosphate isomerase: pgi.
  D-Fructose 6-phosphate <=> D-Fructose 1,6-bisphosphate. Diphosphate + D-Fructose 6-phosphate <=> Orthophosphate + D-Fructose 1,6-bisphosphate (R00764, EC 2.7.1.90). Catalysed by diphosphate-dependent phosphofructokinase: R3I39_07745; ATP-dependent phosphofructokinase / diphosphate-dependent phosphofructokinase: R3I39_08415.
  Pyruvate <=> Phosphoenolpyruvate. ATP + Pyruvate + Orthophosphate <=> AMP + Phosphoenolpyruvate + Diphosphate (R00206, EC 2.7.9.1). Catalysed by pyruvate, orthophosphate dikinase: ppdK (R3I39_00935).
  (S)-Lactate <=> Pyruvate. (S)-Lactate + NAD+ <=> Pyruvate + NADH + H+ (R00703, EC 1.1.1.27). Catalysed by L-lactate dehydrogenase: R3I39_07010.
  Ethanol <=> Acetaldehyde. Ethanol + NADP+ <=> Acetaldehyde + NADPH + H+ (R00746, EC 1.1.1.2). Catalysed by alcohol dehydrogenase (NADP+): R3I39_07240.
  D-Glucose 1-phosphate <=> alpha-D-Glucose 6-phosphate (R00959, EC 5.4.2.2). Catalysed by phosphoglucomutase: pgm (R3I39_03060).
  Salicin 6-phosphate => beta-D-Glucose 6-phosphate. Salicin 6-phosphate + H2O <=> Salicyl alcohol + beta-D-Glucose 6-phosphate (R05134, EC 3.2.1.86). Catalysed by 6-phospho-beta-glucosidase: R3I39_05315.
  Arbutin 6-phosphate => beta-D-Glucose 6-phosphate. Arbutin 6-phosphate + H2O <=> Hydroquinone + beta-D-Glucose 6-phosphate (R05133, EC 3.2.1.86). Catalysed by 6-phospho-beta-glucosidase: R3I39_05315.

The pathway described above: Glycolysis / Gluconeogenesis - Actinomyces urogenitalis
KEGG pathway auo00010
Class: Metabolism > Carbohydrate metabolism

Glycolysis is the process of converting glucose into pyruvate and generating small amounts of ATP (energy) and NADH (reducing power). It is a central pathway that produces important precursor metabolites: six-carbon compounds of glucose-6P and fructose-6P and three-carbon compounds of glycerone-P, glyceraldehyde-3P, glycerate-3P, phosphoenolpyruvate, and pyruvate. Acetyl-CoA, another important precursor metabolite, is produced by oxidative decarboxylation of pyruvate. When the enzyme genes of this pathway are examined in completely sequenced genomes, the reaction steps of three-carbon compounds from glycerone-P to pyruvate form a conserved core module, which is found in almost all organisms and which sometimes contains operon structures in bacterial genomes. Gluconeogenesis is a synthesis pathway of glucose from noncarbohydrate precursors. It is essentially a reversal of glycolysis with minor variations of alternative paths.

Modules complete in this genome
  Glycolysis, core module involving three-carbon compounds (M00002)
  Glycolysis (Embden-Meyerhof pathway), glucose => pyruvate (M00001)
  Pyruvate oxidation, pyruvate => acetyl-CoA (M00307)
